MapMan bin: External stimuli response > temperature > cold response > cold-responsive protein kinase (CRPK)
Species: Carica papaya
Database: MapMan bin assignment (PLAZA 5.0)
Identifier: 26.4.3.3
Parent bin: External stimuli response > temperature > cold response

Genes assigned to this bin (2):
- Cpa.g.sc131.56
- Cpa.g.sc864.1
